Path2Models BMID000000140790: Sulfur metabolism
Organism: Brucella suis biovar 1 (strain 1330)
13 reactions and 11 genes.
The model assigns no subsystems; reactions are grouped by the KEGG pathway of their KEGG reaction, so a group may be only a fragment of its pathway. Arrows are two-way because the pipeline did not curate directions.

reaction | equation | compartment | EC | gene rule | PMID
MNXR30965_i: O3-acetyl-L-serine:hydrogen-sulfide 2-amino-2-carboxyethyltransferase | acetate + L-cysteine zwitterion <=> O-acetyl-L-serine zwitterion + hydrogen sulfide | intracellular | 2.5.1.47, 2.5.1.49, 2.5.1.65, 4.2.99.8 | BR_RS03660 [BR0793] or BR_RS04870 [BR1053] | -
MNXR4808_i: acetyl-CoA:L-serine O-acetyltransferase | CoA + O-acetyl-L-serine zwitterion <=> acetyl-CoA(4-) + L-serine | intracellular | 2.3.1.30 | cysE [BR1262] | -
MNXR32404_i: O4-succinyl-L-homoserine:hydrogen sulfide S-(3-amino-3-carboxypropyl)transferase | O-succinyl-L-homoserinate(1-) + hydrogen sulfide <=> homocysteine zwitterion + succinate(2-) | intracellular | 2.5.1.-, 2.5.1.48, 4.2.99.9 | BR_RS01430 [BR0305] | -
MNXR32737_i: hydrogen-sulfide:NADP+ oxidoreductase | 3 H2O + 3 NADP(+) + hydrogen sulfide <=> 3 H(+) + 3 NADPH + HSO(3)(-) | intracellular | 1.8.1.2, 1.8.2.2 | BR_RS00840 [BR0181] or BR_RS11135 [BRA0233] | -
MNXR4102_i: adenosine 3',5'-bisphosphate,sulfite:oxidized-thioredoxin oxidoreductase (3'-phosphoadenosine-5'-phosphosulfate -forming) | H(+) + thioredoxin disulfide + adenosine 3',5'-bisphosphate + HSO(3)(-) <=> thioredoxin + 3'-phosphoadenosine-5'-phosphosulfate | intracellular | 1.8.4.8 | BR_RS00845 [BR0182] | -
MNXR513_i: ATP:adenylylsulfate 3'-phosphotransferase | H(+) + 3'-phosphoadenosine-5'-phosphosulfate + ADP <=> adenosine 5'-phosphosulfate + ATP | intracellular | 2.7.1.25 | cysN [BR0194] or cysQ [BR0195] | -
MNXR4764_i: ATP:sulfate adenylyltransferase | H(+) + ATP + sulfate <=> diphosphate(3-) + adenosine 5'-phosphosulfate | intracellular | 2.7.7.4 | cysD [BR0193] or cysN [BR0194] | -
MNXR966_i: 3'-Phospho-5'-adenylyl sulfate 3'-phosphohydrolase | H2O + 3'-phosphoadenosine-5'-phosphosulfate <=> adenosine 5'-phosphosulfate + phosphate | intracellular | 3.1.3.7 | cysQ [BR0195] or cysN [BR0194] | -
MNXR4859_i: ADP:sulfate adenylyltransferase | H(+) + sulfate + ADP <=> adenosine 5'-phosphosulfate + phosphate | intracellular | 2.7.7.5 | cysD [BR0193] or cysN [BR0194] | -
MNXR5457_i: Adenylylsulfate sulfohydrolase | H2O + adenosine 5'-phosphosulfate <=> 2 H(+) + AMP + sulfate | intracellular | 3.6.2.1 | cysD [BR0193] or cysN [BR0194] | -
MNXR56739_i: Hydrogen-sulfide:ferredoxin oxidoreductase | 8 H(+) + 3 reduced ferredoxin + HSO(3)(-) <=> 3 oxidized ferredoxin + 3 H2O + hydrogen sulfide | intracellular | 1.8.7.1 | BR_RS00840 [BR0181] or BR_RS11135 [BRA0233] | -
MNXR56720_i: hydrogen-sulfide:acceptor oxidoreductase | 3 H2O + hydrogen sulfide + an oxidized electron acceptor <=> 6 H(+) + AH2 + HSO(3)(-) | intracellular | 1.8.99.1 | BR_RS00840 [BR0181] or BR_RS11135 [BRA0233] | -
MNXR3051_i: Succinyl-CoA:L-homoserine O-succinyltransferase | CoA + O-succinyl-L-homoserinate(1-) <=> L-homoserine zwitterion + succinyl-CoA(5-) | intracellular | 2.3.1.46 | metA [BRA0486] | -

Genes: cysD, cysN, cysQ, BR_RS01430, BR_RS03660, BR_RS04870, cysE, metA, BR_RS00845, BR_RS00840, BR_RS11135